MapMan bin: Carbohydrate metabolism > nucleotide sugar biosynthesis > GDP-D-mannose biosynthesis > GDP-D-mannose pyrophosphorylase (VTC1)
Species: Ananas comosus
Database: MapMan bin assignment (PLAZA 5.0)
Identifier: 3.13.1.1
Parent bin: Carbohydrate metabolism > nucleotide sugar biosynthesis > GDP-D-mannose biosynthesis

Genes assigned to this bin (3):
- Aco013205
- LOC109727987 (probable mannose-1-phosphate guanylyltransferase 1)
- LOC109724245 (probable mannose-1-phosphate guanylyltransferase 1)
